EMBL GEMs Halomonas boliviensis LC1: Histidine metabolism
Organism: Halomonas boliviensis LC1
15 reactions and 20 genes.
The model file names no subsystems; reactions are grouped by the subsystem or pathway that their identifiers have in BiGG, VMH, KEGG or MetaCyc, so a group may be only a fragment of its pathway.

- ATP + Alpha-D-Ribose 5-phosphate <=> AMP + H+ + 5-Phospho-alpha-D-ribose 1-diphosphate in the cytosol. Phosphoribosylpyrophosphate synthetase (EC 2.7.6.1), encoded by WP_007113450.1.
- ATP + 5-Phospho-alpha-D-ribose 1-diphosphate => Diphosphate + 1-(5-Phosphoribosyl)-ATP in the cytosol. ATP phosphoribosyltransferase (EC 2.4.2.17), encoded by WP_007114698.1.
- H2O + 1-(5-Phosphoribosyl)-ATP => H+ + Diphosphate + 1-(5-Phosphoribosyl)-AMP in the cytosol. Phosphoribosyl-ATP pyrophosphatase (EC 3.6.1.31), encoded by WP_007113856.1 or WP_040479265.1.
- H2O + 1-(5-Phosphoribosyl)-AMP => 1-(5-Phosphoribosyl)-5-[(5-phosphoribosylamino)methylideneamino]imidazole-4-carboxamide in the cytosol. Phosphoribosyl-AMP cyclohydrolase (EC 3.5.4.19), encoded by WP_007114249.1 or WP_040479265.1.
- 1-(5-Phosphoribosyl)-5-[(5-phosphoribosylamino)methylideneamino]imidazole-4-carboxamide <=> 5-[(5-phospho-1-deoxyribulos-1-ylamino)methylideneamino]-1-(5-phosphoribosyl)imidazole-4-carboxamide in the cytosol. 1-(5-phosphoribosyl)-5-[(5-phosphoribosylamino)methylideneamino)imidazole-4-carboxamide isomerase (EC 5.3.1.16), encoded by WP_007113929.1.
- L-Glutamine + 5-[(5-phospho-1-deoxyribulos-1-ylamino)methylideneamino]-1-(5-phosphoribosyl)imidazole-4-carboxamide => 5-Amino-1-(5-Phospho-D-ribosyl)imidazole-4-carboxamide + D-erythro-1-(Imidazol-4-yl)glycerol 3-phosphate + L-Glutamate + H+ in the cytosol. Imidazole-glycerol-3-phosphate synthase (EC 4.1.3.-), encoded by WP_007113928.1 and WP_007113930.1.
- D-erythro-1-(Imidazol-4-yl)glycerol 3-phosphate => H2O + 3-(Imidazol-4-yl)-2-oxopropyl phosphate in the cytosol. Imidazoleglycerol-phosphate dehydratase (EC 4.2.1.19), encoded by WP_007113927.1.
- L-Glutamate + 3-(Imidazol-4-yl)-2-oxopropyl phosphate => 2-Oxoglutarate + L-Histidinol phosphate in the cytosol. Histidinol-phosphate transaminase (EC 2.6.1.9), encoded by WP_007111567.1 or WP_007113938.1 or WP_007114553.1.
- H2O + L-Histidinol phosphate => L-Histidinol + Phosphate in the cytosol. Histidinol-phosphatase (EC 3.1.3.15), encoded by WP_007112182.1 or WP_007113168.1.
- H2O + L-Histidinol + 2 Nicotinamide adenine dinucleotide => 3 H+ + L-Histidine + 2 Nicotinamide adenine dinucleotide - reduced in the cytosol. Histidinol dehydrogenase (EC 1.1.1.23), encoded by WP_007114699.1.
- L-Histidine => Ammonium + Urocanate in the cytosol. Histidase r (EC 4.3.1.3), encoded by WP_007111625.1.
- H2O + Urocanate => 4-Imidazolone-5-propanoate in the cytosol. Urocanase (EC 4.2.1.49), encoded by WP_007114567.1.
- H2O + 4-Imidazolone-5-propanoate => H+ + N-Formimidoyl-L-glutamate in the cytosol. Imidazolonepropionase (EC 3.5.2.7), encoded by WP_040481697.1.
- 2 H+ + H2O + N-Formimidoyl-L-glutamate => Ammonia + N-Formyl-L-glutamate in the cytosol. FORGLUIH (EC 3.5.3.13), encoded by WP_007114566.1.
- H2O + N-Formyl-L-glutamate => Formate + L-Glutamate + 2 H+ in the cytosol. N-Formyl-L-glutamate amidohydrolase (EC 3.5.1.68), encoded by WP_007114569.1.

Genes: WP_007114698.1, WP_007114566.1, WP_007111625.1, WP_007114699.1, WP_007112182.1, WP_007113168.1, WP_007111567.1, WP_007113938.1, WP_007114553.1, WP_007113928.1, WP_007113930.1, WP_007113927.1, WP_040481697.1, WP_007114569.1, WP_007114249.1, WP_040479265.1, WP_007113856.1, WP_007113929.1, WP_007113450.1, WP_007114567.1